EMBL GEMs Xenorhabdus cabanillasii JM26, a genome-scale metabolic model of Xenorhabdus cabanillasii JM26: subsystems with one or two reactions
The model file names no subsystems; reactions are grouped by the subsystem or pathway that their identifiers have in BiGG, VMH, KEGG or MetaCyc, so a group may be only a fragment of its pathway.

Benzoate degradation
1. 3-oxoadipyl-CoA thiolase (3OXCOAT), EC 2.3.1.174
   CoA + 3-Oxoadipyl-CoA → Acetyl-CoA + Succinyl-CoA  (cytosol)
   Genes: WP_038264727.1

Urea cycle and metabolism of amino groups
1. 4-Aminobutyraldehyde:NAD+ oxidoreductase (4ABUTD), EC 1.2.1.3
   4-Aminobutanal + H2O + NADP+ → 4-Aminobutanoate + 2 H+ + NADPH  (cytosol)
   Genes: WP_038260112.1

Carbohydrate Metabolism
1. Acetolactate decarboxylase (ACLDC), EC 4.1.1.5
   (S)-2-Acetolactate + H+ → CO2 + R Acetoin  (cytosol)
   Genes: WP_038265867.1

Vitamins and Cofactor Biosynthesis
1. Acyl Carrier Protein Synthase (ACPS), EC 3.6.1.-
   CoA + H2O → 2 H+ + Pantetheine 4'-phosphate + Adenosine 3',5'-bisphosphate  (cytosol)
   Genes: WP_038264925.1
2. Phosphopantothenate-cysteine ligase (PPNCL), EC 6.3.2.5
   D-4'-Phosphopantothenate + CTP + L-Cysteine → N-((R)-4-Phosphopantothenoyl)-L-cysteine + CDP + H+ + Phosphate  (cytosol)
   Genes: WP_084766542.1

Alternate Carbon, Butanediol Metabolism
1. Acetoin dehydrogenase (ACTD2)
   CoA + NAD+ + R Acetoin → Acetaldehyde + Acetyl-CoA + H+ + NADH  (cytosol)

Thiamine metabolism
1. 4 amino 5 hydroxymethyl 2 methylpyrimidine synthetase (AHMMPS)
   5-amino-1-(5-phospho-D-ribosyl)imidazole + 2 H+ → 4-Amino-5-hydroxymethyl-2-methylpyrimidine + Glycolaldehyde + Phosphate  (cytosol)
2. Thiaminase (TMN), EC 3.5.99.2
   H2O + Thiamin → 4-Amino-5-hydroxymethyl-2-methylpyrimidine + 4-Methyl-5-(2-hydroxyethyl)-thiazole + H+  (cytosol)

Redox Metabolism
1. Aldehyde dehydrogenase  formaldehyde  NAD (ALDD1), EC 1.2.1.46
   Formaldehyde + H2O + NAD+ → Formate + 2 H+ + NADH  (cytosol)
   Genes: WP_084766454.1

ARG transport
1. Arginine/ornithine antiporter (ARGORNt7)
   Ornithine [cytosol] + L-Arginine [extracellular space] ⇌ L-Arginine [cytosol] + Ornithine [extracellular space]
   Genes: WP_038269231.1

Glycine, serine and threonine metabolism
1. Betaine-aldehyde dehydrogenase (BETALDHx), EC 1.2.1.8
   Betaine aldehyde + H2O + NAD+ → Glycine betaine + 2 H+ + NADH  (cytosol)
   Genes: WP_038263241.1 or WP_084766454.1
2. L-cysteine (CYS), EC 4.2.1.22
   Hydrogen sulfide + L-Serine → L-Cysteine + H2O  (cytosol)
   Genes: WP_038265519.1

Alternate Carbon and Nitrogen source, Amines and Polyamines Metabolism
1. Betaine-aldehyde dehydrogenase (BETALDHy), EC 1.2.1.8
   Betaine aldehyde + H2O + NADP+ → Glycine betaine + 2 H+ + NADPH  (cytosol)
   Genes: WP_038263241.1 or WP_084766454.1

Cellulose Metabolism
1. Cellobiose phosphorylase (CEPA), EC 2.4.1.20
   Phosphate + Cellobiose ⇌ D-Glucose 1-phosphate + D-Glucose  (cytosol)

Other Amino Acid Metabolism
1. Choline dehydrogenase (CHOLD), EC 1.1.1.1
   Choline + NAD+ → Betaine aldehyde + H+ + NADH  (cytosol)
   Genes: WP_038259482.1 or WP_038263242.1 or WP_038270159.1

Nucleotides
1. Adenylate kinase (CPK1)
   CMP + CTP ⇌ 2 CDP  (cytosol)
   Genes: WP_038262279.1
2. Adenylate kinase (CYTK2_1)
   CTP + DCMP ⇌ CDP + DCDP  (cytosol)
   Genes: WP_038262279.1

Glycerolipid metabolism
1. Dihydroxyacetone kinase (DHAK), EC 2.7.1.29
   ATP + Dihydroxyacetone → ADP + Dihydroxyacetone phosphate + H+  (cytosol)
   Genes: WP_069202379.1
2. D-Glyceraldehyde dehydrogenase (GLYALDDr), EC 1.2.1.3
   D-Glyceraldehyde + H2O + NAD+ → (R)-Glycerate + 2 H+ + NADH  (cytosol)
   Genes: WP_038260112.1 or WP_084766454.1

Phenylacetyl-CoA pathway
1. 1,2-Dihydroxy-1,2-dihydrophenylacetyl-CoA Hydratase/Isomerase/Ketothiolase complex (DHPACCOAHIT)
   CoA + 2 H2O + 1,2-Dihydroxy-1,2-dihydrophenylacetyl-CoA → (3S)-3-Hydroxyadipyl-CoA + Acetyl-CoA + H+ + H2  (cytosol)
   Genes: WP_038264710.1 and WP_038264724.1 and WP_038264727.1

Fructose and mannose metabolism
1. D Fructose 1 phosphate D glyceraldehyde 3 phosphate lyase (FBA2), EC 4.1.2.13
   D-Fructose 1-phosphate ⇌ Dihydroxyacetone phosphate + D-Glyceraldehyde  (cytosol)
   Genes: WP_038269498.1
2. D sorbitol dehydrogenase  D fructose producing (SBTD_D2), EC 1.1.1.15
   NAD+ + D-Sorbitol → D-Fructose + H+ + NADH  (cytosol)
   Genes: WP_038259815.1 or WP_038260703.1

Methane metabolism
1. Formate dehydrogenase (FDH), EC 1.2.1.2
   Formate + NAD+ → CO2 + NADH  (cytosol)
   Genes: WP_038262721.1 and WP_038264253.1

Iron uptake and metabolism
1. Flavodoxin reductase (NADPH) (FLDR2)
   2 Flavodoxin semi oxidized + NADPH → 2 Flavodoxin reduced + H+ + NADP+  (cytosol)
   Genes: (WP_038259895.1 and WP_038261685.1) or (WP_038261685.1 and WP_038270096.1)

Glyoxylate Metabolism
1. Glycolate dehydrogenase (NAD) (GLYCLTDx), EC 1.1.1.79
   Glyoxylate + H+ + NADH → Glycolate + NAD+  (cytosol)
   Genes: WP_038269356.1
2. Glycolate dehydrogenase (NADP) (GLYCLTDy), EC 1.1.1.79
   Glyoxylate + H+ + NADPH → Glycolate + NADP+  (cytosol)
   Genes: WP_038269356.1

Glyoxylate and dicarboxylate metabolism
1. Glycolate oxidase (GLYCTO1), EC 1.1.3.15
   Glycolate + O2 → Glyoxylate + Hydrogen peroxide  (cytosol)
   Genes: WP_038259516.1

Calvin cycle/Pentose phosphate pathway
1. Glyoxalase I; Ni-dependent (GLYOX_1), EC 4.4.1.5
   (R)-S-Lactoylglutathione ⇌ Reduced glutathione + Methylglyoxal  (cytosol)
   Genes: WP_038263654.1

Butanoate metabolism
1. HCO3 equilibration reaction (HCO3E), EC 4.2.1.1
   CO2 + H2O ⇌ H+ + Bicarbonate  (cytosol)
   Genes: WP_038261924.1 (can also be spontaneous)

Tyrosine metabolism
1. 2-hydroxyhepta-2,4-diene-1,7-dioate isomerase (HHDDI)
   2-Hydroxyhepta-2-4-dienedioate ⇌ 2-Oxohept-3-ene-1,7-dioate  (cytosol)
   Genes: WP_038261986.1 or WP_038261989.1
2. 2-oxo-hept-3-ene-1,7-dioate hydratase (OHEDH), EC 4.2.1.-
   H2O + 2-Oxohept-3-ene-1,7-dioate → 2,4-Dihydroxyhept-2-enedioate  (cytosol)
   Genes: WP_038261973.1

Terpenoid backbone biosynthesis
1. Hydroxymethylglutaryl-CoA lyase (HMGL), EC 4.1.3.4
   Hydroxymethylglutaryl CoA → Acetoacetate + Acetyl-CoA  (cytosol)

Central Metabolism
1. Inositol 2-dehydrogenase (INS2D), EC 1.1.1.18
   Myo-Inositol + NAD+ → H+ + NADH + 2-Inosose  (cytosol)
   Genes: WP_038260546.1 or WP_038264385.1

Starch and sucrose metabolism
1. Maltose 6  phosphate glucosidase (MAL6PG), EC 3.2.1.122
   H2O + Maltose 6'-phosphate → D-Glucose 6-phosphate + D-Glucose  (cytosol)

Nucleotide Metabolism
1. 5-Methylcytosine aminohydrolase (MCSNAH), EC 3.5.4.1
   H+ + H2O + 5-Methylcytosine ⇌ Ammonium + Thymine  (cytosol)
   Genes: WP_072022049.1

Polyprenyl Metabolism
1. 2C-methyl-D-erythritol 2,4 cyclodiphosphate dehydratase (MECDPDH)
   2-C-methyl-D-erythritol 2,4-cyclodiphosphate + H+ → 1-hydroxy-2-methyl-2-(E)-butenyl 4-diphosphate + H2O  (cytosol)
   Genes: WP_038267899.1

Inositol phosphate metabolism
1. Myo Inositol 1 phosphate synthase (MI1PS), EC 5.5.1.4
   D-Glucose 6-phosphate → 1D-myo-Inositol 1-phosphate  (cytosol)
   Genes: WP_038266762.1

Inositol Metabolism
1. Methylmalonate-semialdehyde dehydrogenase (malonic semialdehyde) (MMSAD3), EC 1.2.1.27
   CoA + Malonate semialdehyde + NAD+ → Acetyl-CoA + CO2 + NADH  (cytosol)
   Genes: WP_038260548.1

Oxidoreduction of electron transfer metabolites
1. NADH dehydrogenase (ubiquinone-8 & 3.5 protons) (NADH6), EC 1.6.5.3
   4.5 H+ [cytosol] + NADH [cytosol] + Ubiquinone-8 [cytosol] → NAD+ [cytosol] + Ubiquinol-8 [cytosol] + 3.5 H+ [extracellular space]
   Genes: WP_038268162.1 and WP_038268164.1 and WP_038268167.1 and WP_038268170.1 and WP_038268173.1 and WP_038268176.1 and WP_038268179.1 and WP_038268182.1 and WP_038268185.1 and WP_038268188.1 and WP_038268191.1 and WP_038268194.1 and WP_038268197.1
2. Succinyl-coA reductase (NADPH) (SSCOARy), EC 1.2.1.76
   H+ + NADPH + Succinyl-CoA ⇌ CoA + NADP+ + Succinic semialdehyde  (cytosol)
   Genes: WP_038261975.1

Other
1. Ammomnium proton dissociation (NH3c)
   H+ + Ammonia ⇌ Ammonium  (cytosol)
   Genes: none (spontaneous)

Biomass and maintenance functions
1. Nucleoside-triphosphatase (ATP) (NTP1), EC 3.6.4.9
   ATP + H2O → ADP + H+ + Phosphate  (cytosol)
   Genes: WP_038261483.1 or WP_038267868.1 or WP_038268256.1
2. ATP maintenance requirement (ATPM), EC 3.6.1.15, 3.6.1.3, 3.6.1.5
   ATP + H2O → ADP + H+ + Phosphate  (cytosol)
   Genes: none (spontaneous)

Pyrimidine metabolism
1. Nucleoside-triphosphatase (UTP) (NTP7), EC 3.6.1.5
   H2O + UTP → H+ + Phosphate + UDP  (cytosol)
   Genes: WP_084766517.1

Nitrite metabolism
1. NTRARz
   Nitrate + Reduced thioredoxin → H2O + Nitrite + Oxidized thioredoxin  (cytosol)
   Genes: WP_038262893.1

Amino Acid Metabolism
1. Ornithine transacetylase (ORNTAC), EC 2.3.1.35
   N2-Acetyl-L-ornithine + L-Glutamate ⇌ N-Acetyl-L-glutamate + Ornithine  (cytosol)
   Genes: WP_038264789.1

Phenylalanine metabolism
1. Phenylacetyl-CoA oxygenase/reductase (PHACOAOR)
   H2 + O2 + Phenylacetyl-CoA → 1,2-Dihydroxy-1,2-dihydrophenylacetyl-CoA  (cytosol)
   Genes: WP_038264714.1 and WP_038264718.1 and WP_051502362.1 and WP_051502364.1 and WP_084766475.1

Respiration
1. Polyphosphate kinase (PPK2r)
   ATP + Diphosphate → ADP + Inorganic triphosphate  (cytosol)
   Genes: WP_038269814.1
2. Polyphosphate kinase (PPKr)
   ATP + Phosphate → ADP + Diphosphate  (cytosol)
   Genes: WP_038269814.1

CoA Biosynthesis
1. 4'-Phosphopantothenate:L-cysteine ligase (PPNCL3), EC 6.3.2.5
   D-4'-Phosphopantothenate + ATP + L-Cysteine → N-((R)-4-Phosphopantothenoyl)-L-cysteine + AMP + H+ + Diphosphate  (cytosol)
   Genes: WP_084766542.1

Putative Transporters
1. 3-phenylpropionate transport via proton symport, reversible (PPPNt2r)
   H+ [extracellular space] + Phenylpropanoate [extracellular space] ⇌ H+ [cytosol] + Phenylpropanoate [cytosol]
   Genes: WP_038267835.1

Vitamin B6 metabolism
1. Pyridoxine oxidase (PYDXNO), EC 1.4.3.5
   O2 + Pyridoxine → Hydrogen peroxide + Pyridoxal  (cytosol)
   Genes: WP_038259528.1

Raffinose Metabolism
1. Raffinose hydrolyzing enzyme (RAFH), EC 3.2.1.26
   H2O + Raffinose → D-Fructose + Melibiose  (cytosol)
   Genes: WP_038269202.1

Alternate Carbon source
1. Raffinose hydrolase (RAFHpp), EC 3.2.1.26
   H2O + Raffinose → D-Fructose + Melibiose  (periplasm)
   Genes: WP_038269202.1

Pentose and glucuronate interconversions
1. RBK Dr (RBK_Dr), EC 2.7.1.16, 2.7.1.47
   ATP + D-Ribulose → ADP + H+ + D-Ribulose 5-phosphate  (cytosol)
   Genes: WP_038268456.1

Secondary transporters
1. D sorbitol transport in via proton symport (SBTt2)
   H+ [extracellular space] + D-Sorbitol [extracellular space] → H+ [cytosol] + D-Sorbitol [cytosol]

Aromatic Compound degradation
1. Succinyl:benzoate CoA transferase (SUCBZT1)
   4 H+ + Succinyl-CoA + Benzoate ⇌ Succinate + Benzoyl-CoA  (cytosol)
   Genes: WP_038260113.1
2. Succinyl:4-hydroxybenzoate CoA transferase (SUCBZT2)
   4-Hydroxybenzoate + Succinyl-CoA ⇌ Succinate + 4 hydroxybenoyl CoA  (cytosol)
   Genes: WP_038260113.1

SUCC transport
1. Succinate transport via ABC system (SUCCabc)
   ATP [cytosol] + H2O [cytosol] + Succinate [extracellular space] → ADP [cytosol] + H+ [cytosol] + Phosphate [cytosol] + Succinate [cytosol]
   Genes: WP_038260899.1

FUM transport
1. Succinate:fumarate antiporter (SUCFUMt)
   Succinate [cytosol] + Fumarate [extracellular space] ⇌ Fumarate [cytosol] + Succinate [extracellular space]
   Genes: WP_038260430.1 or WP_038262434.1

Phosphate and sulfur
1. Sulfite reductase  NADPH2 (SULR_1), EC 1.8.1.2
   4 H+ + 3 NADPH + Sulfite → 3 H2O + Hydrogen sulfide + 3 NADP+  (cytosol)
   Genes: WP_038259395.1

Cofactor and Prosthetic Group Metabolism
1. Hydrogen peroxide reductase (thioredoxin) (THIORDXi), EC 1.11.1.16
   Hydrogen peroxide + Reduced thioredoxin → 2 H2O + Oxidized thioredoxin  (cytosol)
   Genes: WP_038268524.1 and WP_038269791.1

Tryptophan metabolism
1. Tryptophan transaminase (TRPTA), EC 2.6.1.27
   2-Oxoglutarate + L-Tryptophan ⇌ L-Glutamate + Indolepyruvate  (cytosol)
   Genes: WP_038260203.1 or WP_038264120.1